DIBOA-glucoside biosynthesis

Organism: Ricinus communis
Source: CastorbeanCyc enzyme list, placed on PMN pathways by enzyme name (computationally predicted pathway/genome database)

Identifier: PWY-6949
Synonyms: DIBOA biosynthesis; DIBOA-Glc biosynthesis
Pathway class: Phytoalexin Biosynthesis
Linked pathways: DIMBOA-glucoside biosynthesis
Expected taxonomic range: Magnoliopsida
Expected taxonomic range: Magnoliopsida
References: PMID 11556781, 10385992, 12620350, 9235894, 18192444, 19577780, 10804466, 12239364

Summary (from the reference record of this pathway):
General Background Benzoxazinoids were identified in the early 1960s as secondary metabolites of the grasses (including the major agricultural crops maize (Zea mays), wheat (Triticum aestivum), and rye (Secale cereale)) that function as natural pesticides and exhibit allelopathic properties [PMID 10804466]. Benzoxazinoids are synthesized in two subfamilies of the Poaceae and sporadically in single species of the dicots [PMID 19577780]. They play an important role in defense against pests such as insects, pathogenic fungi and bacteria. The most common benzoxazinoids are DIBOA and DIMBOA. Since the aglycone benzoxazinoids are autotoxic, they are stored in glucosylated forms that have reduced chemical reactivity [PMID 10804466]. The glucosides are stored in the vacuoles [PMID 12239364]. This allows the plants to store the toxic compounds in anticipation of pathogen attacks, prompting the suggestion to name these compounds "phytoanticipins". About This Pathway The synthesis of benzoxazinoids starts with the cleavage of indole-3-glycerol phosphate (an intermediate in tryptophan biosynthesis) to form indole. Indole is a volatile compound and can be used, in conjunction with several terpenoids, to form cocktails of volatile products that are used in parasitic defense [PMID 11556781]. However, indole can be directed to the pathway described here, where is it converted into benzoxazinoids by a series of cytochrome P450-dependent monooxygenases. In successive reactions catalyzed by Bx2, Bx3, Bx4 and Bx5 four oxygen atoms are introduced into the indole moiety, producing DIBOA, whichis glucosylated by the enzymes Bx8 and Bx9, forming DIBOA-β-D-glucoside. DIBOA is the main benzoxazinoid in barley. Some plants, like maize, continue by modifying DIBOA-β-D-glucoside into DIMBOA-β-D-glucoside. This is described in pathway DIMBOA-glucoside biosynthesis.

Steps:
1. (1S,2R)-1-C-(indol-3-yl)glycerol 3-phosphate => indole + D-glyceraldehyde 3-phosphate (EC 4.1.2.8; RXN0-2381)
   enzyme: indoleglycerol phosphate aldolase, encoded by 29980.T000011, 29666.T000067, 29842.T000129, 29883.T000042
2. indole + dioxygen + a reduced [NADPH-hemoprotein reductase] => indolin-2-one + an oxidized [NADPH-hemoprotein reductase] + H2O (EC 1.14.14.153; RXN-6681)
   no enzyme is linked to this step in the database
3. indolin-2-one + dioxygen + a reduced [NADPH-hemoprotein reductase] => 3-hydroxyindolin-2-one + an oxidized [NADPH-hemoprotein reductase] + H2O (EC 1.14.14.157; RXN-6682)
   no enzyme is linked to this step in the database
4. 3-hydroxyindolin-2-one + dioxygen + a reduced [NADPH-hemoprotein reductase] => HBOA + an oxidized [NADPH-hemoprotein reductase] + H2O (EC 1.14.14.109; RXN-6683)
   no enzyme is linked to this step in the database
5. HBOA + dioxygen + a reduced [NADPH-hemoprotein reductase] => DIBOA + an oxidized [NADPH-hemoprotein reductase] + H2O + H+ (EC 1.14.14.110; RXN-6684)
   no enzyme is linked to this step in the database
6. UDP-α-D-glucose + DIBOA => DIBOA-β-D-glucoside + UDP (EC 2.4.1.202; RXN-7021)
   no enzyme is linked to this step in the database

Genes (4): 29980.T000011, 29666.T000067, 29842.T000129, 29883.T000042
